Citric acid cycle in Intestinimonas massiliensis DSM 100417
Subsystem of AGORA2 Intestinimonas massiliensis DSM 100417, a genome-scale metabolic model of Intestinimonas massiliensis DSM 100417, version 2.01. It holds 10 reactions and 13 genes.
Reactions are grouped by the subsystem they have in other AGORA2 strains.

- Citrate ⇌ cis-Aconitate + H2O in the cytoplasm. aconitase (half-reaction A, Citrate hydro-lyase) (EC 4.2.1.3), encoded by BN2154_RS05130.
- cis-Aconitate + H2O ⇌ Isocitrate in the cytoplasm. aconitase (half-reaction B, Isocitrate hydro-lyase) (EC 4.2.1.3), encoded by BN2154_RS05130.
- Citrate → Acetate + Oxaloacetate in the cytoplasm. Citrate Lyase (EC 4.1.3.6), encoded by BN2154_RS13815 or BN2154_RS13820 or BN2154_RS13810.
- Citrate + CoA + H+ ⇌ Acetyl-CoA + H2O + Oxaloacetate in the cytoplasm. Oxaloacetate synthase, reversible (EC 2.3.3.1, 2.3.3.3, 4.1.3.7), encoded by BN2154_RS01320 or BN2154_RS14650.
- Fumarate + Menaquinol 8 → Menaquinone 8 + Succinate in the cytoplasm. fumarate reductase (EC 1.3.99.1), no gene assigned.
- 2-Demethylmenaquinol 8 + Fumarate → 2-Demethylmenaquinone 8 + Succinate in the cytoplasm. fumarate reductase (EC 1.3.99.1), no gene assigned.
- Fumarate + Ubiquinol-8 → Ubiquinone-8 + Succinate in the cytoplasm. fumarate reductase (EC 1.3.99.1), no gene assigned.
- Fumarate + H2O ⇌ L-malate in the cytoplasm. Fumarase (EC 4.2.1.2), encoded by BN2154_RS04530 or BN2154_RS04535 or BN2154_RS04540.
- CO2 + Reduced ferredoxin + Succinyl-CoA ⇌ 2-Oxoglutarate + CoA + Oxidized ferredoxin + H+ in the cytoplasm. 2-oxoglutarate synthase (rev) (EC 1.2.7.3), encoded by BN2154_RS04945 or BN2154_RS04940 or BN2154_RS04935.
- ATP + Bicarbonate + Pyruvate → ADP + H+ + Oxaloacetate + phosphate in the cytoplasm. pyruvate carboxylase (EC 6.4.1.1), encoded by BN2154_RS13020.